EMBL GEMs Bifidobacterium reuteri DSM 23975: genome-scale metabolic model of Bifidobacterium reuteri DSM 23975
Built automatically with CarveMe from the RefSeq genome (Machado et al. 2018, PMID 30192979).

The model has 895 reactions, 681 metabolites and 452 genes. Metabolites by compartment: cytosol 496, extracellular space 112, periplasm 73.
The model file names no subsystems; reactions are grouped by the subsystem or pathway that their identifiers have in BiGG, VMH, KEGG or MetaCyc, so a group may be only a fragment of its pathway.

Subsystems (reactions, genes):
- Exchange and demand reactions: 112, 0
- Transport: 77, 58
- Alternate Carbon Metabolism: 58, 51
- Nucleotide Salvage Pathway: 53, 28
- Transport, Inner Membrane: 51, 36
- Cofactor and Prosthetic Group Biosynthesis: 51, 40
- Cell Envelope Biosynthesis: 47, 29
- Transport, extracellular: 29, 15
- Glycerophospholipid metabolism: 25, 5
- Inorganic Ion Transport and Metabolism: 25, 8
- Methionine Metabolism: 24, 15
- Transport, Outer Membrane Porin: 23, 2
- Purine and Pyrimidine Biosynthesis: 23, 24
- Arginine and proline metabolism: 19, 13
- Glycolysis / Gluconeogenesis: 19, 20
- Tyrosine, Tryptophan, and Phenylalanine Metabolism: 19, 20
- Valine, leucine, and isoleucine metabolism: 15, 13
- Reactions with no subsystem: 12, 9
- Folate Metabolism: 12, 8
- Threonine and Lysine Metabolism: 11, 15
- Histidine metabolism: 10, 9
- Oxidative Phosphorylation: 10, 8
- Pyruvate metabolism: 9, 11
- Citric Acid Cycle: 9, 6
- Cysteine Metabolism: 9, 9
- Pentose phosphate pathway: 8, 8
- Glycine and Serine Metabolism: 7, 10
- Alanine and Aspartate Metabolism: 6, 10
- Membrane Lipid Metabolism: 6, 2
- Xylan Metabolism: 6, 3
- Tyrosine metabolism: 5, 2
- Polyprenyl Metabolism: 5, 2
- 4 hydroxyphenylacetate catabolism: 4, 3
- Carbohydrates and related molecules: 4, 3
- Galactose metabolism: 4, 4
- Vitamins and Cofactor Biosynthesis: 4, 2
- Butanoate metabolism: 3, 2
- Glycerolipid metabolism: 3, 3
- Methylglyoxal Metabolism: 3, 6
- Fatty acid activation: 3, 1
- Mannan Metabolism: 3, 1
- Anaplerotic Reactions: 3, 3
- Nucleotide Metabolism: 2, 2
- Starch and sucrose metabolism: 2, 4
- Aromatic Compound degradation: 2, 0
- Glycerolipid Synthesis: 2, 1
- Purine metabolism: 2, 0
- Folate biosynthesis: 2, 1
- Glucan Metabolism: 2, 2
- Glutamate metabolism: 2, 3
- Glyoxylate and dicarboxylate metabolism: 2, 2
- Glycine, serine, alanine, and threonine metabolism: 2, 2
- Biomass and maintenance functions: 2, 2
- Amino Acid Metabolism: 2, 4
- Sulfur metabolism: 2, 0
- Gluconeogenesis: 2, 0
- Amino acids and related molecules: 2, 1
- Pentose and glucuronate interconversions: 1, 1
- Aminosugars metabolism: 1, 1
- Carbohydrate Metabolism: 1, 1
- Pyruvate Met: 1, 1
- Nucleotides: 1, 1
- Coenzymes and prosthetic groups: 1, 1
- Redox Metabolism: 1, 1
- Glycine, serine and threonine metabolism: 1, 0
- Cellulose Metabolism: 1, 0
- Other Amino Acid Metabolism: 1, 2
- Other function: 1, 1
- Pyrimidine metabolism: 1, 1
- Energy Metabolism: 1, 0
- Glyoxylate Metabolism: 1, 1
- Nitrogen metabolism: 1, 1
- Transport, Outer Membrane: 1, 1
- Laminarine Metabolism: 1, 2
- Photosynthesis: 1, 1
- Inositol phosphate metabolism: 1, 0
- NAD Metabolism: 1, 1
- Nicotinate and nicotinamide metabolism: 1, 1
- TCA cycle: 1, 1
- Respiration: 1, 1
- CoA Biosynthesis: 1, 0
- Nucleotides and nucleic acids: 1, 1
- Starch metabolism: 1, 1
- Raffinose Metabolism: 1, 1
- Alternate Carbon source: 1, 1
- Fructose and mannose metabolism: 1, 1
- Secondary transporters: 1, 1
- Glycogen and sucrose metabolism: 1, 0
- Oxidoreduction of electron transfer metabolites: 1, 0
- Lipopolysaccharide biosynthesis: 1, 1
- Cofactor and Prosthetic Group Metabolism: 1, 3
- Thiamine metabolism: 1, 0
- Tryptophan metabolism: 1, 3

Biomass reaction Biomass reaction: 0.000215957 10-Formyltetrahydrofolate + 0.497466 L-Alanine + 0.000215957 S-Adenosyl-L-methionine + 0.286451 L-Arginine + 0.233442 L-Asparagine + 0.233442 L-Aspartate + 52.4155 ATP + 0.00504062 Calcium + 0.00504062 Chloride + 0.000557809 Coenzyme A + 9.68419e-05 Co2+ + 0.129292 CTP + 0.000686609 Cu2+ + 0.0886878 L-Cysteine + 0.0253397 DATP + 0.0261638 DCTP + 0.0261638 DGTP + 0.0253397 DTTP + 0.000215957 Flavin adenine dinucleotide oxidized + 0.00650293 Fe2+ + 0.00756142 Fe3+ + 0.254849 L-Glutamine + 0.254849 L-Glutamate + 0.59329 Glycine + 0.208303 GTP + 47.0666 H2O + 0.0917461 L-Histidine + 0.281354 L-Isoleucine + 0.189029 Potassium + 0.436303 L-Leucine + 0.332324 L-Lysine + 0.148832 L-Methionine + 0.00840103 Magnesium + 0.000215957 5,10-Methylenetetrahydrofolate + 0.000669178 Mn2+ + 9.68419e-05 Menaquinol 8 + 0.00177318 Nicotinamide adenine dinucleotide + 0.000432883 Nicotinamide adenine dinucleotide phosphate + 0.179414 L-Phenylalanine + 0.214074 L-Proline + 0.000215957 Pyridoxal 5'-phosphate + 0.000215957 Riboflavin + 0.208977 L-Serine + 0.004201 Sulfate + 0.000215957 5,6,7,8-Tetrahydrofolate + 0.000215957 Thiamine diphosphate + 0.245675 L-Threonine + 0.0550478 L-Tryptophan + 0.133541 L-Tyrosine + 0.0968419 Undecaprenyl-diphospho-N-acetylmuramoyl-(N-acetylglucosamine)-L-ala-D-glu-meso-2,6-diaminopimeloyl-D-ala-D-ala + 0.139553 UTP + 0.409798 L-Valine + 0.000330231 Zinc => 52.2462 ADP + 52.2462 H+ + 52.242 Phosphate + 0.749462 Diphosphate